# Polycomb repressive complex - Drosophila simulans
KEGG pathway dsi03083
Organism: Drosophila simulans (Eukaryotes > Animals > Insects > Diptera)
The steps and any description are KEGG's general ones. This genome's genes are matched to them by orthology.
Class: Genetic Information Processing > Chromosome

[Genes]
  Dsim_GD12857 (Dsimw501_GD12857): uncharacterized protein, isoform B [K11430; EC 2.1.1.356]
  Dsim_GD22153 (Dsimw501_GD22153): uncharacterized protein [K11462]
  Dsim_GD23804 (Dsimw501_GD23804): uncharacterized protein [K11462]
  Dsim_GD12239 (Dsimw501_GD12239): uncharacterized protein, isoform B [K11463]
  Dsim_GD18995 (Dsimw501_GD18995): uncharacterized protein, isoform B [K10752]
  Dsim_GD11340 (Dsimw501_GD11340): uncharacterized protein [K11485]
  Dsim_GD10410 (Dsimw501_GD10410): uncharacterized protein, isoform B [K17452]
  Dsim_GD14188 (Dsimw501_GD14188): uncharacterized protein [K11478]
  Dsim_GD25561 (Dsimw501_GD25561): uncharacterized protein, isoform A [K08588; EC 3.4.19.12]
  Dsim_GD11058 (Dsimw501_GD11058): uncharacterized protein, isoform D [K11471]
  Dsim_GD17889 (Dsimw501_GD17889): uncharacterized protein, isoform B [K09667; EC 2.4.1.255]
  Dsim_GD28381 (Dsimw501_GD28381): uncharacterized protein [K09667; EC 2.4.1.255]
  Dsim_GD24404 (Dsimw501_GD24404): uncharacterized protein, isoform D [K14966]
  Dsim_pho (Dsimw501_GD24358): pho, isoform E [K09201]
  Dsim_GD12921 (Dsimw501_GD12921): uncharacterized protein [K09201]
  Dsim_GD18343 (Dsimw501_GD18343): uncharacterized protein [K23219]
  Dsim_GD12820 (Dsimw501_GD12820): uncharacterized protein, isoform B [K09404]
  Dsim_GD18065 (Dsimw501_GD18065): uncharacterized protein [K10695; EC 2.3.2.27]
  Dsim_GD25796 (Dsimw501_GD25796): uncharacterized protein [K11459]
  Dsim_GD12124 (Dsimw501_GD12124): uncharacterized protein [K11455]
  Dsim_GD24614 (Dsimw501_GD24614): uncharacterized protein, isoform D [K11456]
  Dsim_GD20776 (Dsimw501_GD20776): uncharacterized protein [K11461]
  Dsim_GD22084 (Dsimw501_GD22084): uncharacterized protein, isoform B [K26269]
  Dsim_GD22216 (Dsimw501_GD22216): uncharacterized protein [K11479; EC 2.7.11.1]
  Dsim_GD20402 (Dsimw501_GD20402): uncharacterized protein [K06689; EC 2.3.2.23]
  Dsim_GD13323 (Dsimw501_GD13323): uncharacterized protein, isoform B [K06689; EC 2.3.2.23]
  Dsim_GD16731 (Dsimw501_GD16731): uncharacterized protein [K11844; EC 3.4.19.12]
  Dsim_GD11693 (Dsimw501_GD11693): uncharacterized protein [K11468]
  Dsim_GD18594 (Dsimw501_GD18594): uncharacterized protein [K10276; EC 1.14.11.27]
  Dsim_GD16521 (Dsimw501_GD16521): uncharacterized protein, isoform A [K03094]
  Dsim_GD17469 (Dsimw501_GD17469): uncharacterized protein [K03094]
  Dsim_GD25046 (Dsimw501_GD25046): uncharacterized protein [K03094]
  Dsim_GD25016 (Dsimw501_GD25016): uncharacterized protein [K03094]
  Dsim_GD25859 (Dsimw501_GD25859): uncharacterized protein [K03094]
  Dsim_GD29572 (Dsimw501_GD29572): uncharacterized protein [K03094]
  Dsim_GD15945 (Dsimw501_GD15945): uncharacterized protein, isoform B [K11838; EC 3.4.19.12]
  Dsim_GD14649 (Dsimw501_GD14649): uncharacterized protein [K11488]
  Dsim_GD20851 (Dsimw501_GD20851): uncharacterized protein [K03115]
  Dsim_GD24510 (Dsimw501_GD24510): uncharacterized protein [K03115]
  Dsim_GD15860 (Dsimw501_GD15860): uncharacterized protein [K03115]
  Dsim_GD17050 (Dsimw501_GD17050): uncharacterized protein, isoform G [K03115]
  Dsim_CkIIbeta2 (Dsimw501_GD11505): casein kinase II beta2 subunit [K03115]
  Dsim_GD29452 (Dsimw501_GD29452): uncharacterized protein, isoform B [K03115]
  Dsim_GD24427 (Dsimw501_GD24427): uncharacterized protein, isoform A [K11805]
  Dsim_GD16877 (Dsimw501_GD16877): uncharacterized protein [K14827]
  Dsim_GD16050 (Dsimw501_GD16050): uncharacterized protein [K04498; EC 2.3.1.48]
  Dsim_GD10952 (Dsimw501_GD10952): uncharacterized protein, isoform B [K04683]
  Dsim_GD12293 (Dsimw501_GD12293): uncharacterized protein [K04453]
  Dsim_GD15078 (Dsimw501_GD15078): uncharacterized protein [K24387]
  Dsim_HP1C (Dsimw501_GD20982): heterochromatin protein 1C [K11586]
  Dsim_GD11312 (Dsimw501_GD11312): uncharacterized protein, isoform A [K14963]
  Dsim_GD16610 (Dsimw501_GD16610): uncharacterized protein [K14963]
  Dsim_Rpd3 (Dsimw501_GD13856): Rpd3 [K06067; EC 3.5.1.98]
